D-ribose degradation in Punica granatum

Class: Carbohydrate metabolism. Proteins placed by automatic annotation (unreviewed entries).

Sub-pathway: D-ribose 5-phosphate from beta-D-ribopyranose
Step 2 of 2: ribokinase (EC 2.7.1.15). Genes: LOC116192966 (A0A218X8G6), CRG98_043756 (A0A2I0HVX4)
  D-ribose + ATP = D-ribose 5-phosphate + ADP + H(+) [RHEA:13697]
